# Protein modification > lipidation > glycophosphatidylinositol (GPI) anchor addition

Organism: Aegilops tauschii
Source: MapMan bin assignment (PLAZA 5.0)

Protein modification > lipidation > glycophosphatidylinositol (GPI) anchor addition > GPI pre-assembly (18):
- AET5Gv20338400
- AET4Gv20763200
- AET3Gv21071700
- AET5Gv20862700
- AET6Gv20519000
- AET5Gv20178000
- AET6Gv20600300
- AET3Gv21075700
- AET1Gv20580800
- AET1Gv20737100
- AET1Gv20278500
- AET5Gv20268600
- AET4Gv20512000
- AET2Gv21014400
- AET5Gv20946700
- AET6Gv20067200
- AET3Gv20762100
- AET3Gv20211100

Protein modification > lipidation > glycophosphatidylinositol (GPI) anchor addition > GPI transamidase complex (7):
- AET1Gv20148500
- AET2Gv20367500
- AET3Gv20640700
- AET3Gv20922200
- AET4Gv20256900
- AET5Gv21186700
- AET6Gv20462700

Identifier: 18.3.4
Parent bin: Protein modification > lipidation
Child terms with annotated genes: Protein modification > lipidation > glycophosphatidylinositol (GPI) anchor addition > GPI pre-assembly (18); Protein modification > lipidation > glycophosphatidylinositol (GPI) anchor addition > GPI transamidase complex (7)
